N-acetylmuramate degradation in Tannerella forsythia 92A2

Class: Amino-sugar metabolism. Proteins placed by automatic annotation (unreviewed entries).

Member: N-acetylmuramic acid 6-phosphate etherase (EC 4.2.1.126). Genes: murQ (BFO_0044, G8UQI0)
  N-acetyl-D-muramate 6-phosphate + H2O = N-acetyl-D-glucosamine 6-phosphate + (R)-lactate [RHEA:26410]
